Organism: Calditerricola satsumensis. Proteins placed by automatic annotation (unreviewed entries).

Sub-pathway: 1-deoxy-D-xylulose 5-phosphate from D-glyceraldehyde 3-phosphate and pyruvate
Step 1 of 1: 1-deoxy-D-xylulose-5-phosphate synthase (EC 2.2.1.7). Genes: dxs (GCM10007043_14290, A0A8J3BAR3)
  D-glyceraldehyde 3-phosphate + pyruvate + H(+) = 1-deoxy-D-xylulose 5-phosphate + CO2 [RHEA:12605]

Pathway: 1-deoxy-D-xylulose 5-phosphate biosynthesis (metabolic intermediate biosynthesis) in Calditerricola satsumensis.
